Organism: Aminipila terrae. Proteins placed by automatic annotation (unreviewed entries).

Member: cysteine desulfurase (EC 2.8.1.7). Genes: nifS (Ami3637_16385, A0A6P1MQ15)
  (sulfur carrier)-H + L-cysteine = (sulfur carrier)-SH + L-alanine [RHEA:43892]

Pathway: iron-sulfur cluster biosynthesis (cofactor biosynthesis) in Aminipila terrae.
